Organism: Paraglaciecola mesophila. Proteins placed by automatic annotation (unreviewed entries).

Sub-pathway: L-histidine from 5-phospho-alpha-D-ribose 1-diphosphate
Step 1 of 9: ATP phosphoribosyltransferase (EC 2.4.2.17). Genes: hisG (FX988_04040, A0A857JRG4)
  1-(5-phospho-beta-D-ribosyl)-ATP + diphosphate = 5-phospho-alpha-D-ribose 1-diphosphate + ATP [RHEA:18473]
Step 3 of 9: phosphoribosyl-AMP cyclohydrolase (EC 3.5.4.19); phosphoribosyl-ATP diphosphatase (EC 3.6.1.31). Genes: hisI (FX988_04032, A0A857JQP5)
  1-(5-phospho-beta-D-ribosyl)-5'-AMP + H2O = 1-(5-phospho-beta-D-ribosyl)-5-[(5-phospho-beta-D-ribosylamino)methylideneamino]imidazole-4-carboxamide [RHEA:20049]
  1-(5-phospho-beta-D-ribosyl)-ATP + H2O = 1-(5-phospho-beta-D-ribosyl)-5'-AMP + diphosphate + H(+) [RHEA:22828]
Step 4 of 9: 1-(5-phosphoribosyl)-5-[(5-phosphoribosylamino)methylideneamino]imidazole-4-carboxamide isomerase (EC 5.3.1.16). Genes: hisA (FX988_04035, A0A857JNT8)
  1-(5-phospho-beta-D-ribosyl)-5-[(5-phospho-beta-D-ribosylamino)methylideneamino]imidazole-4-carboxamide = 5-[(5-phospho-1-deoxy-D-ribulos-1-ylimino)methylamino]-1-(5-phospho-beta-D-ribosyl)imidazole-4-carboxamide [RHEA:15469]
Step 5 of 9: imidazole glycerol-phosphate synthase (EC 4.3.2.10). Genes: hisF (FX988_04033, A0A857JPI7)
  5-[(5-phospho-1-deoxy-D-ribulos-1-ylimino)methylamino]-1-(5-phospho-beta-D-ribosyl)imidazole-4-carboxamide + L-glutamine = D-erythro-1-(imidazol-4-yl)glycerol 3-phosphate + 5-amino-1-(5-phospho-beta-D-ribosyl)imidazole-4-carboxamide + L-glutamate + H(+) [RHEA:24793]
Step 5 of 9: imidazole glycerol-phosphate synthase (EC 4.3.2.10); glutaminase (EC 3.5.1.2). Genes: hisH (FX988_04036, A0A857JQK2)
  5-[(5-phospho-1-deoxy-D-ribulos-1-ylimino)methylamino]-1-(5-phospho-beta-D-ribosyl)imidazole-4-carboxamide + L-glutamine = D-erythro-1-(imidazol-4-yl)glycerol 3-phosphate + 5-amino-1-(5-phospho-beta-D-ribosyl)imidazole-4-carboxamide + L-glutamate + H(+) [RHEA:24793]
  L-glutamine + H2O = L-glutamate + NH4(+) [RHEA:15889]
Step 6 of 9: imidazoleglycerol-phosphate dehydratase (EC 4.2.1.19); histidinol-phosphatase (EC 3.1.3.15). Genes: hisB (FX988_04037, A0A857JS45)
  D-erythro-1-(imidazol-4-yl)glycerol 3-phosphate = 3-(imidazol-4-yl)-2-oxopropyl phosphate + H2O [RHEA:11040]
  L-histidinol phosphate + H2O = L-histidinol + phosphate [RHEA:14465]
Step 7 of 9: histidinol-phosphate transaminase (EC 2.6.1.9). Genes: hisC (FX988_04038, A0A857JQR0)
  L-histidinol phosphate + 2-oxoglutarate = 3-(imidazol-4-yl)-2-oxopropyl phosphate + L-glutamate [RHEA:23744]
Step 9 of 9: histidinol dehydrogenase (EC 1.1.1.23). Genes: hisD (FX988_04039, A0A857JNW4)
  L-histidinol + 2 NAD(+) + H2O = L-histidine + 2 NADH + 3 H(+) [RHEA:20641]

Pathway: L-histidine biosynthesis (amino-acid biosynthesis) in Paraglaciecola mesophila.
